A KEGG organism pathway
Organism: Cytophaga hutchinsonii (Prokaryotes > Bacteria > Bacteroidota > Cytophaga)
Genes are placed on KEGG's reference pathway by orthology. The organism may not use every step.

[Reaction sequence 1 (genes listed for only part of it)]
1) UDP-N-acetyl-alpha-D-glucosamine => UDP-3-O-(3-hydroxytetradecanoyl)-N-acetylglucosamine. (3R)-3-Hydroxytetradecanoyl-[acyl-carrier protein] + UDP-N-acetyl-alpha-D-glucosamine <=> Acyl-carrier protein + UDP-3-O-(3-hydroxytetradecanoyl)-N-acetylglucosamine (R04567, EC 2.3.1.129). Catalysed by UDP-N-acetylglucosamine acyltransferase: lpxA (CHU_1036).
2) UDP-3-O-(3-hydroxytetradecanoyl)-N-acetylglucosamine => UDP-3-O-(3-hydroxytetradecanoyl)-D-glucosamine. UDP-3-O-(3-hydroxytetradecanoyl)-N-acetylglucosamine + H2O <=> UDP-3-O-(3-hydroxytetradecanoyl)-D-glucosamine + Acetate (R04587, EC 3.5.1.108). Catalysed by UDP-3-O-[3-hydroxymyristoyl] N-acetylglucosamine deacetylase / 3-hydroxyacyl-[acyl-carrier-protein] dehydratase: lpxC (CHU_1037).
3) UDP-3-O-(3-hydroxytetradecanoyl)-D-glucosamine => UDP-2,3-bis(3-hydroxytetradecanoyl)glucosamine. UDP-3-O-(3-hydroxytetradecanoyl)-D-glucosamine + (3R)-3-Hydroxytetradecanoyl-[acyl-carrier protein] <=> UDP-2,3-bis(3-hydroxytetradecanoyl)glucosamine + Acyl-carrier protein (R04550, EC 2.3.1.191). Catalysed by UDP-3-O-[3-hydroxymyristoyl] glucosamine N-acyltransferase: lpxD (CHU_1038).
4) UDP-2,3-bis(3-hydroxytetradecanoyl)glucosamine => Lipid X. UDP-2,3-bis(3-hydroxytetradecanoyl)glucosamine + H2O <=> UMP + Lipid X (R04549, EC 3.6.1.54). Catalysed by UDP-2,3-diacylglucosamine hydrolase: lpxH (CHU_0615).
5) UDP-2,3-bis(3-hydroxytetradecanoyl)glucosamine + Lipid X => Lipid A disaccharide. UDP-2,3-bis(3-hydroxytetradecanoyl)glucosamine + Lipid X <=> UDP + Lipid A disaccharide (R04606, EC 2.4.1.182). Catalysed by lipid-A-disaccharide synthase: lpxB (CHU_1391).
6) Lipid A disaccharide => 2,3,2'3'-Tetrakis(3-hydroxytetradecanoyl)-D-glucosaminyl-1,6-beta-D-glucosamine 1,4'-bisphosphate. ATP + Lipid A disaccharide <=> ADP + 2,3,2'3'-Tetrakis(3-hydroxytetradecanoyl)-D-glucosaminyl-1,6-beta-D-glucosamine 1,4'-bisphosphate (R04657, EC 2.7.1.130). Catalysed by tetraacyldisaccharide 4'-kinase: lpxK (CHU_1804).
7) 2,3,2'3'-Tetrakis(3-hydroxytetradecanoyl)-D-glucosaminyl-1,6-beta-D-glucosamine 1,4'-bisphosphate => 3-Deoxy-D-manno-octulosonyl-lipid IV(A). 2,3,2'3'-Tetrakis(3-hydroxytetradecanoyl)-D-glucosaminyl-1,6-beta-D-glucosamine 1,4'-bisphosphate + CMP-3-deoxy-D-manno-octulosonate <=> 3-Deoxy-D-manno-octulosonyl-lipid IV(A) + CMP (R04658, EC 2.4.99.12). Catalysed by 3-deoxy-D-manno-octulosonic-acid transferase: kdtA (CHU_2726).
8) 3-Deoxy-D-manno-octulosonyl-lipid IV(A) => KDO2-lipid IVA. 3-Deoxy-D-manno-octulosonyl-lipid IV(A) + CMP-3-deoxy-D-manno-octulosonate <=> KDO2-lipid IVA + CMP (R05074, EC 2.4.99.13). Catalysed by 3-deoxy-D-manno-octulosonic-acid transferase: kdtA.
9) KDO2-lipid IVA => Lauroyl-KDO2-lipid IV(A). Dodecanoyl-[acyl-carrier protein] + KDO2-lipid IVA <=> Lauroyl-KDO2-lipid IV(A) + Acyl-carrier protein (R05146, EC 2.3.1.241). Catalysed by Kdo2-lipid IVA lauroyltransferase/acyltransferase: htrB (CHU_2280), waaM (CHU_1078).
10) Lauroyl-KDO2-lipid IV(A) => KDO2-lipid A. Reaction R05075. No gene is listed for this step.

[Further reactions]
4'-Dephosphorylated 1-PEtN-KDO-lipid A => H. pylori KDO-lipid A. 4'-Dephosphorylated 1-PEtN-KDO-lipid A + H2O <=> H. pylori KDO-lipid A + (R)-3-(Tetradecanoyloxy)hexadecanoic acid (R12204, EC 3.1.1.-). Catalysed by lipid A 3-O-deacylase: CHU_2237.
KDO2-lipid A => 3'-O-Deacylated KDO2-lipid A. KDO2-lipid A + H2O <=> 3'-O-Deacylated KDO2-lipid A + (R)-3-(Tetradecanoyloxy)tetradecanoic acid (R12196, EC 3.1.1.-). Catalysed by lipid A 3-O-deacylase: CHU_2237.
D-Arabinose 5-phosphate => 3-Deoxy-D-manno-octulosonate 8-phosphate. 3-Deoxy-D-manno-octulosonate 8-phosphate + Orthophosphate <=> Phosphoenolpyruvate + D-Arabinose 5-phosphate + H2O (R03254, EC 2.5.1.55). Catalysed by 2-dehydro-3-deoxyphosphooctonate aldolase (KDO 8-P synthase): kdsA (CHU_2589).
3-Deoxy-D-manno-octulosonate 8-phosphate => 3-Deoxy-D-manno-octulosonate. 3-Deoxy-D-manno-octulosonate 8-phosphate + H2O <=> 3-Deoxy-D-manno-octulosonate + Orthophosphate (R03350, EC 3.1.3.45). Catalysed by 3-deoxy-D-manno-octulosonate 8-phosphate phosphatase (KDO 8-P phosphatase): CHU_3312.
3-Deoxy-D-manno-octulosonate => CMP-3-deoxy-D-manno-octulosonate. CTP + 3-Deoxy-D-manno-octulosonate <=> Diphosphate + CMP-3-deoxy-D-manno-octulosonate (R03351, EC 2.7.7.38). Catalysed by 3-deoxy-manno-octulosonate cytidylyltransferase (CMP-KDO synthetase): kdsB (CHU_2845).
Sedoheptulose 7-phosphate <=> D-glycero-beta-D-manno-Heptose 7-phosphate (R05645, EC 5.3.1.28). Catalysed by D-sedoheptulose 7-phosphate isomerase: lpcA (CHU_0355).
D-glycero-beta-D-manno-Heptose 7-phosphate => D-glycero-beta-D-manno-Heptose 1,7-bisphosphate. ATP + D-glycero-beta-D-manno-Heptose 7-phosphate <=> ADP + D-glycero-beta-D-manno-Heptose 1,7-bisphosphate (R05646, EC 2.7.1.167). Catalysed by D-glycero-beta-D-manno-heptose-7-phosphate kinase: rfaE (CHU_0783).
D-glycero-beta-D-manno-Heptose 1,7-bisphosphate => D-glycero-beta-D-manno-Heptose 1-phosphate. D-glycero-beta-D-manno-Heptose 1,7-bisphosphate + H2O <=> D-glycero-beta-D-manno-Heptose 1-phosphate + Orthophosphate (R05647, EC 3.1.3.82). Catalysed by D-glycero-D-manno-heptose 1,7-bisphosphate phosphatase: hisB (CHU_1575).
D-glycero-beta-D-manno-Heptose 1-phosphate => ADP-D-glycero-beta-D-manno-heptose. ATP + D-glycero-beta-D-manno-Heptose 1-phosphate <=> Diphosphate + ADP-D-glycero-beta-D-manno-heptose (R05644, EC 2.7.7.70). Catalysed by D-glycero-beta-D-manno-heptose 1-phosphate adenylyltransferase: rfaE (CHU_3832).
ADP-D-glycero-beta-D-manno-heptose <=> ADP-L-glycero-beta-D-manno-heptose (R05176, EC 5.1.3.20). Catalysed by ADP-L-glycero-D-manno-heptose 6-epimerase: rfaD (CHU_1387).
Sedoheptulose 7-phosphate <=> D-glycero-alpha-D-manno-Heptose 7-phosphate (R09769, EC 5.3.1.28). Catalysed by D-sedoheptulose 7-phosphate isomerase: lpcA.
D-glycero-alpha-D-manno-Heptose 1,7-bisphosphate => D-glycero-alpha-D-manno-Heptose 1-phosphate. D-glycero-alpha-D-manno-Heptose 1,7-bisphosphate + H2O <=> D-glycero-alpha-D-manno-Heptose 1-phosphate + Orthophosphate (R09771, EC 3.1.3.83). Catalysed by D-glycero-D-manno-heptose 1,7-bisphosphate phosphatase: hisB.
Octadecanoyl-[acyl-carrier protein] + H. pylori KDO2-lipid IVA <=> Stearoyl-KDO2-lipid IVA + Acyl-carrier protein (R12193, EC 2.3.1.-). Catalysed by Kdo2-lipid IVA lauroyltransferase/acyltransferase: htrB, waaM.
D-Arabinose 5-phosphate <=> D-Ribulose 5-phosphate (R01530, EC 5.3.1.13). Catalysed by arabinose-5-phosphate isomerase: CHU_0298.
3-Deoxy-D-manno-octulosonyl-lipid IV(A) + CMP-3-deoxy-D-manno-octulosonate <=> Di[3-deoxy-D-manno-octulosonyl]-lipid IV(A) + CMP (R06285, EC 2.4.99.13). Catalysed by 3-deoxy-D-manno-octulosonic-acid transferase: kdtA.

[Other genes on the map]
CHU_0602: lipid A core--O-antigen ligase [K02847; EC 2.4.99.26]

Name of this pathway: Lipopolysaccharide biosynthesis - Cytophaga hutchinsonii
KEGG pathway chu00540
Class: Metabolism > Glycan biosynthesis and metabolism
